Organism: Citrus clementina
Source: MapMan bin assignment (PLAZA 5.0)

Iron/zinc cation transporter (2):
- Ciclev10006598m.g
- LOC18047903 (metal tolerance protein 2)

Manganese cation transporter (5):
LOC18031481 LOC18033486 LOC18038532 LOC18045054 LOC18052491

Zinc cation transporter (5):
LOC18049235, LOC18051496, LOC18047349, LOC18038438, LOC18035016

Metal cation transporter (1):
- LOC18037420 (metal tolerance protein C4)

MapMan bin: Solute transport > carrier-mediated transport > CDF superfamily > CDF family
Identifier: 24.2.9.2
Parent bin: Solute transport > carrier-mediated transport > CDF superfamily
Child terms with annotated genes: Solute transport > carrier-mediated transport > CDF superfamily > CDF family > iron/zinc cation transporter (Fe/Zn-CDF) (2); Solute transport > carrier-mediated transport > CDF superfamily > CDF family > manganese cation transporter (Mn-CDF) (5); Solute transport > carrier-mediated transport > CDF superfamily > CDF family > zinc cation transporter (Zn-CDF) (5); Solute transport > carrier-mediated transport > CDF superfamily > CDF family > metal cation transporter (1)
